# Folate transport and metabolism - Kaustia mangrovi
KEGG pathway kmn04981
Organism: Kaustia mangrovi (Prokaryotes > Bacteria > Alphaproteobacteria > Kaustia)
Derived from the reference map by orthology, which does not show that the pathway is active here.
Class: Organismal Systems > Digestive system

## Genes
- HW532_15305: 5-formyltetrahydrofolate cyclo-ligase [K01934; EC 6.3.3.2]
- HW532_20290: dihydrofolate reductase [K00287; EC 1.5.1.3]
- HW532_20730: serine hydroxymethyltransferase [K00600; EC 2.1.2.1]
- HW532_03495: thymidylate synthase [K00560; EC 2.1.1.45]
- metH (HW532_00785): methionine synthase [K00548; EC 2.1.1.13]
- bmt (HW532_18045): betaine--homocysteine S-methyltransferase [K00548; EC 2.1.1.13]
- HW532_18080: dihydropteroate synthase [K00548; EC 2.1.1.13]
